Vancomycin resistance - Candidatus Blochmanniella floridana
KEGG pathway bfl01502
Organism: Candidatus Blochmanniella floridana (Prokaryotes > Bacteria > Enterobacteria > Blochmanniella)
Projected from a reference pathway through KEGG orthologs, so not all of it need apply to this organism.
Class: Human Diseases > Drug resistance: antimicrobial

Genes:
- ddlA (Bfl474): D-alanine:D-alanine ligase A [K01921; EC 6.3.2.4]
- murF (Bfl138): UDP-N-acetylmuramoylalanyl-D-glutamyl-2,6-diaminopimelate--D-alanyl-D-alanyl ligase [K01929; EC 6.3.2.10]
- mraY (Bfl139): phospho-N-acetylmuramoyl-pentapeptide transferase [K01000; EC 2.7.8.13]
- murG (Bfl142): UDP-N-acetylglucosamine:N-acetylmuramyl-(pentapeptide) pyrophosphoryl-undecaprenol N-acetylglucosamine transferase [K02563; EC 2.4.1.227]
